Wybutosine-tRNA(Phe) biosynthesis in Dicaeum eximium

Class: tRNA modification. Proteins placed by automatic annotation (unreviewed entries).

Member: tRNA(Phe) 7-[(3-amino-3-carboxypropyl)-4-demethylwyosine(37)-N(4)]-methyltransferase (EC 2.1.1.282). Genes: Tyw3 (DICEXI_R03911, A0A7K9KAX0)
  4-demethyl-7-[(3S)-3-amino-3-carboxypropyl]wyosine(37) in tRNA(Phe) + S-adenosyl-L-methionine = 7-[(3S)-3-amino-3-carboxypropyl]wyosine(37) in tRNA(Phe) + S-adenosyl-L-homocysteine + H(+) [RHEA:36635]
Member: tRNA(Phe) [7-(3-amino-3-carboxypropyl)wyosine(37)-O]-methyltransferase (EC 2.1.1.290); tRNA(Phe) {7-[3-amino-3-(methoxycarbonyl)propyl]wyosine(37)-N}-methoxycarbonyltransferase (EC 2.3.1.231). Genes: Lcmt2 (DICEXI_R02854, A0A7K9K7N2)
  7-[(3S)-3-amino-3-carboxypropyl]wyosine(37) in tRNA(Phe) + S-adenosyl-L-methionine = 7-[(3S)-(3-amino-3-methoxycarbonyl)propyl]wyosine(37) in tRNA(Phe) + S-adenosyl-L-homocysteine [RHEA:36903]
  7-[(3S)-(3-amino-3-methoxycarbonyl)propyl]wyosine(37) in tRNA(Phe) + S-adenosyl-L-methionine + CO2 = wybutosine(37) in tRNA(Phe) + S-adenosyl-L-homocysteine + 2 H(+) [RHEA:37119]
Other members. Genes: Tyw1 (DICEXI_R08408, A0A7K9JNG5)
